MapMan bin: Cell wall organisation > sporopollenin > exine wall formation > primexine deposition factor (NPU)
Species: Lolium perenne
Database: MapMan bin assignment (PLAZA 5.0)
Identifier: 21.8.3.3
Parent bin: Cell wall organisation > sporopollenin > exine wall formation

Genes assigned to this bin (1):
- V3.Lp_chr1_0G4536
